# PreQ0 Metabolism (SMP0461474, PW480174)

Organism: Bacteroides intestinalis
Category: Metabolite Pathway / Metabolic
Propagated by homology from SMP0001907

## Summary
PreQ0 or 7-cyano-7-carbaguanine is biosynthesized by degrading GTP. GTP first interacts with water through a GTP cyclohydrolase resulting in the release of a formate, a hydrogen ion and a 7,8-dihydroneopterin 3'-triphosphate. The latter compound then interacts with water through a 6-carboxy-5,6,7,8-tetrahydropterin synthase resulting in a acetaldehyde, triphosphate, 2 hydrogen ion and 6-carboxy-5,6,7,8-tetrahydropterin. The latter compound then reacts spontaneously with a hydrogen ion resulting in the release of a ammonium molecule and a 7-carboxy-7-deazaguanine. This compound then interacts with ATP and ammonium through 7-cyano-7-deazaguanine synthase resulting in the release of water, phosphate, ADP, hydrogen ion and a 7-cyano-7-carbaguanine. The degradation of 7-cyano-7-deazaguanine can lead to produce a preQ1 or a queuine by reacting with 3 hydrogen ions and 2 NADPH through a 7-cyano-7-deazaguanine reductase. PreQ1 then interacts with a guanine 34 in tRNA through a tRNA-guanine transglycosylase resulting in a release of a guanine and a 7-aminomethyl-7-deazaguanosine 34 in tRNA. This nucleic acid then interacts with SAM through a S-adenosylmethionine tRNA ribosyltransferase-isomerase resulting in a release of a hydrogen ion, L-methionine, adenine and an epoxyqueuosine

## Reactions among these elements
1. 7,8-dihydroneopterin 3'-triphosphate + Water => Acetaldehyde + Triphosphate + 2 Hydrogen Ion + 6-Carboxy-5,6,7,8-tetrahydropterin; enzyme: 6-carboxy-5,6,7,8-tetrahydropterin synthase
2. 6-Carboxy-5,6,7,8-tetrahydropterin + Hydrogen Ion => 7-Deaza-7-carboxyguanine + Ammonium
3. 7-Deaza-7-carboxyguanine + Adenosine triphosphate + Ammonium => Water + Phosphate + Adenosine diphosphate + Hydrogen Ion + 7-Cyano-7-carbaguanine; enzyme: 7-cyano-7-deazaguanine synthase
4. 7-Aminomethyl-7-carbaguanine <=> 7-Aminomethyl-7-deazaguanosine
5. 7-aminomethyl-7-deazaguanosine34 in tRNA + S-Adenosylmethionine => Hydrogen Ion + L-Methionine + Adenine + epoxyqueuosine; enzyme: S-adenosylmethionine:tRNA ribosyltransferase-isomerase

## Proteins
GTP cyclohydrolase 1; 6-carboxy-5,6,7,8-tetrahydropterin synthase; 7-cyano-7-deazaguanine synthase; NADPH-dependent 7-cyano-7-deazaguanine reductase; Queuine tRNA-ribosyltransferase; S-adenosylmethionine:tRNA ribosyltransferase-isomerase

## Genes in the diagram
folE, BACINT_04070, queC, queF, tgt, queA

## Compounds and other labels in the diagram
6-Carboxy-5,6,7,8-tetrahydropterin; 7,8-dihydroneopterin 3'-triphosphate; 7-Aminomethyl-7-carbaguanine; 7-Aminomethyl-7-deazaguanosine; 7-aminomethyl-7-deazaguanosine34 in tRNA; 7-Cyano-7-carbaguanine; 7-Deaza-7-carboxyguanine; Acetaldehyde; Adenine; Adenosine diphosphate; Adenosine triphosphate; Ammonium; epoxyqueuosine; Formic acid; Guanine; Guanosine triphosphate; Hydrogen Ion; L-Methionine; NADP; NADPH; Phosphate; Queuine; S-Adenosylmethionine; Triphosphate; tRNA guanine; Water; Zinc (II) ion